minor CHO metabolism > sugar alcohols;misc > acyl transferases
Chlamydomonas reinhardtii, MapMan bin assignment (MapMan 3, JGI v5.5)

Parent bin: minor CHO metabolism > sugar alcohols;misc

Genes assigned to this bin (2):
- CHLRE_10g460350v5 (uncharacterized protein)
- CHLRE_17g707300v5 (uncharacterized protein)
